Lipoprotein biosynthesis (diacylglyceryl transfer) in Gordonia bronchialis DSM 43247

Class: Protein modification. Proteins placed by automatic annotation (unreviewed entries).

Member: phosphatidylglycerol--prolipoprotein diacylglyceryl transferase (EC 2.5.1.145). Genes: lgt (Gbro_2945, D0L9Y8)
  L-cysteinyl-[prolipoprotein] + a 1,2-diacyl-sn-glycero-3-phospho-(1'-sn-glycerol) = an S-1,2-diacyl-sn-glyceryl-L-cysteinyl-[prolipoprotein] + sn-glycerol 1-phosphate + H(+) [RHEA:56712]
